Root gravitropism

Organism: Corymbia citriodora
Source: Plant Reactome R-CCI-9928372; GO: gravitropism (GO:0009630)

Inferred computationally, by protein orthology, from the curated rice pathway; names of forms and residue numbers follow that pathway's proteins.

Parent pathway: Gravitropism under normal or artificial gravity environments
Contains the pathways:
- Starch biosynthesis
- Gravity sensing and statolith sedimentation
- Polar auxin transport
- Root angle formation: elongation and curvature response

Genes (sub-pathways included) (71): gene-BT93_A0792, gene-BT93_A0919, gene-BT93_A1202, gene-BT93_A1223, gene-BT93_A1340, gene-BT93_A1341, gene-BT93_A1384, gene-BT93_A1700, gene-BT93_A1865, gene-BT93_A2057, gene-BT93_A2392, gene-BT93_B1121, gene-BT93_B1122, gene-BT93_B1123, gene-BT93_B1886, gene-BT93_B2094, gene-BT93_B2411, gene-BT93_B2419, gene-BT93_C0053, gene-BT93_C1088, gene-BT93_C1689, gene-BT93_C1732, gene-BT93_C1733, gene-BT93_D0310, gene-BT93_D0504, gene-BT93_D0599, gene-BT93_D1000, gene-BT93_E0731, gene-BT93_E0913, gene-BT93_E2131, gene-BT93_E2568, gene-BT93_E2569, gene-BT93_E2570, gene-BT93_E2873, gene-BT93_F0341, gene-BT93_F1113, gene-BT93_F2336, gene-BT93_F2912, gene-BT93_F2944, gene-BT93_G0792, gene-BT93_G0793, gene-BT93_G0794, gene-BT93_G1916, gene-BT93_G2021, gene-BT93_H1030, gene-BT93_H1233, gene-BT93_H1267, gene-BT93_H1585, gene-BT93_H2878, gene-BT93_H2977, gene-BT93_H3157, gene-BT93_H3788, gene-BT93_I0998, gene-BT93_I1396, gene-BT93_I1397, gene-BT93_J0766, gene-BT93_J0954, gene-BT93_K1508, gene-BT93_K2021, gene-BT93_K2144, gene-BT93_K2180, gene-BT93_K2336, gene-BT93_K2455, gene-BT93_K2456, gene-BT93_L0710, gene-BT93_L1337, gene-BT93_L3038, gene-BT93_L3849, gene-BT93_L3850, gene-BT93_L3858, gene-BT93_L4945
Oryza sativa Japonica Group genes: CPK13, CPK5, RBOHE, RBOHF